acyl carrier protein metabolism

Organism: Solanum melongena
Source: EggplantCyc enzyme list, placed on PMN pathways by enzyme name (computationally predicted pathway/genome database)

Identifier: PWY-6012
Synonyms: [acp] metabolism; ACP metabolism
Pathway class: Protein Modification
Evidence in the reference record: experimental

Summary (from the reference record of this pathway):
All polyketide synthases, fatty-acid synthases and non-ribosomal peptide synthases require post-translational modification of their constituent acyl-carrier-protein (ACP) domains to become catalytically active. The inactive apo-proteins are converted into their active holo-forms by transfer of the 4'-phosphopantetheine moiety of coenzyme A to the side chain hydroxy group of a conserved serine residue in each ACP domain. The human 4'-phosphopantetheinyl transferase enzyme can activate both the ACP domain of the human cytosolic multifunctional fatty acid synthase and that associated with human mitochondria as well as peptidyl-carrier and acyl-carrier proteins from prokaryotes [PMID 12815048]. In yeast, on the other hand, three different enzymes catalyze the activation of different ACP proteins. Removal of the 4-phosphopantetheinyl moiety from holo-ACP is carried out by EC 3.1.4.14, acyl carrier protein phosphodiesterase. The enzyme from E. coli has been characterized, and found not to be essential for growth. Its physiological role of is unknown [PMID 16107329].

Reactions in order:
1. all holo-acyl carrier proteins + H2O => 4'-phosphopantetheine + all apo-acyl carrier proteins + H+ (EC 3.1.4.14; 3.1.4.14-RXN)
   no enzyme is linked to this step in the database
   follows step 2
2. all apo-acyl carrier proteins + coenzyme A => adenosine 3',5'-bisphosphate + all holo-acyl carrier proteins + H+ (EC 2.7.8.7; HOLO-ACP-SYNTH-RXN)
   enzyme: holo-[acyl-carrier-protein] synthase, encoded by SME2.5_04110.1_G00006.1, SME2.5_00519.1_G00014.1, SME2.5_10970.1_G00001.1

Genes (3): SME2.5_04110.1_G00006.1, SME2.5_00519.1_G00014.1, SME2.5_10970.1_G00001.1
